Naphthalene degradation - Shewanella carassii
KEGG pathway scaa00626
Organism: Shewanella carassii (Prokaryotes > Bacteria > other Gammaproteobacteria > Shewanella)
Genes are placed on KEGG's reference pathway by orthology. The organism may not use every step.
Only part of this genome's gene assignments is listed here.
Class: Metabolism > Xenobiotics biodegradation and metabolism

Reactions
- 1-Hydroxymethylnaphthalene => 1-Naphthaldehyde. 1-Hydroxymethylnaphthalene + NAD+ <=> 1-Naphthaldehyde + NADH + H+ (R06917, EC 1.1.1.1). Catalysed by S-(hydroxymethyl)glutathione dehydrogenase / alcohol dehydrogenase: frmA (TUM17387_23420); acetaldehyde dehydrogenase / alcohol dehydrogenase: adhE (TUM17387_18860); alcohol dehydrogenase: adhB (TUM17387_28350).
- (2-Naphthyl)methanol => 2-Naphthaldehyde. (2-Naphthyl)methanol + NAD+ <=> 2-Naphthaldehyde + NADH + H+ (R06927, EC 1.1.1.1). Catalysed by S-(hydroxymethyl)glutathione dehydrogenase / alcohol dehydrogenase: frmA; acetaldehyde dehydrogenase / alcohol dehydrogenase: adhE; alcohol dehydrogenase: adhB.
